Acetyl-CoA biosynthesis in Salinivirga cyanobacteriivorans

Class: Metabolic intermediate biosynthesis. Proteins placed by automatic annotation (unreviewed entries).

Sub-pathway: acetyl-CoA from acetate
Step 1 of 2: acetate kinase (EC 2.7.2.1). Genes: ackA (L21SP5_02911, A0A0S2I282)
  acetate + ATP = acetyl phosphate + ADP [RHEA:11352]
